Pathway: Tyrosine metabolism - Tunturiibacter psychrotolerans
KEGG pathway tpsc00350
Organism: Tunturiibacter psychrotolerans (Prokaryotes > Bacteria > Acidobacteriota > Tunturiibacter)
Genes are placed on KEGG's reference pathway by orthology. The organism may not use every step.
Only part of this genome's gene assignments is listed here.
Class: Metabolism > Amino acid metabolism

## Reactions
- Homogentisate => 4-Maleylacetoacetate. Homogentisate + Oxygen <=> 4-Maleylacetoacetate (R02519, EC 1.13.11.5). Catalysed by homogentisate 1,2-dioxygenase: hmgA (RBB77_19410).
- 4-Fumarylacetoacetate => Acetoacetate + Fumarate. Acetoacetate + Fumarate <=> 4-Fumarylacetoacetate + H2O (R01364, EC 3.7.1.2). Catalysed by fumarylacetoacetase: fahA (RBB77_15875).
- Tyramine => 4-Hydroxyphenylacetaldehyde. Tyramine + H2O + Oxygen <=> 4-Hydroxyphenylacetaldehyde + Ammonia + Hydrogen peroxide (R02382, EC 1.4.3.4). Catalysed by monoamine oxidase: RBB77_18610.
- Dopamine => 3,4-Dihydroxyphenylacetaldehyde. Dopamine + H2O + Oxygen <=> 3,4-Dihydroxyphenylacetaldehyde + Ammonia + Hydrogen peroxide (R04300, EC 1.4.3.4). Catalysed by monoamine oxidase: RBB77_18610.
- 3-Methoxytyramine => 3-Methoxy-4-hydroxyphenylacetaldehyde. 3-Methoxytyramine + H2O + Oxygen <=> 3-Methoxy-4-hydroxyphenylacetaldehyde + Hydrogen peroxide + Ammonia (R04890, EC 1.4.3.4). Catalysed by monoamine oxidase: RBB77_18610.
- L-Noradrenaline => 3,4-Dihydroxymandelaldehyde. L-Noradrenaline + H2O + Oxygen <=> 3,4-Dihydroxymandelaldehyde + Ammonia + Hydrogen peroxide (R02532, EC 1.4.3.4). Catalysed by monoamine oxidase: RBB77_18610.
- L-Normetanephrine => 3-Methoxy-4-hydroxyphenylglycolaldehyde. L-Normetanephrine + H2O + Oxygen <=> 3-Methoxy-4-hydroxyphenylglycolaldehyde + Ammonia + Hydrogen peroxide (R04893, EC 1.4.3.4). Catalysed by monoamine oxidase: RBB77_18610.
- L-Adrenaline => 3,4-Dihydroxymandelaldehyde. L-Adrenaline + H2O + Oxygen <=> 3,4-Dihydroxymandelaldehyde + Methylamine + Hydrogen peroxide (R02919, EC 1.4.3.4). Catalysed by monoamine oxidase: RBB77_18610.
- L-Metanephrine => 3-Methoxy-4-hydroxyphenylglycolaldehyde. L-Metanephrine + H2O + Oxygen <=> 3-Methoxy-4-hydroxyphenylglycolaldehyde + Hydrogen peroxide + Methylamine (R04894, EC 1.4.3.4). Catalysed by monoamine oxidase: RBB77_18610.
